NAD(+) biosynthesis in Flavihumibacter solisilvae

Class: Cofactor biosynthesis. Proteins placed by automatic annotation (unreviewed entries).

Sub-pathway: iminoaspartate from L-aspartate (oxidase route)
Step 1 of 1: L-aspartate oxidase (EC 1.4.3.16). Genes: OI18_09540 (A0A0C1IKK8)
  L-aspartate + O2 = iminosuccinate + H2O2 [RHEA:25876]

Sub-pathway: quinolinate from L-kynurenine
Step 2 of 3: kynureninase (EC 3.7.1.3). Genes: kynU (OI18_18640, A0A0C1LCN3)
  L-kynurenine + H2O = anthranilate + L-alanine + H(+) [RHEA:16813]
  3-hydroxy-L-kynurenine + H2O = 3-hydroxyanthranilate + L-alanine + H(+) [RHEA:25143]

Sub-pathway: quinolinate from iminoaspartate
Step 1 of 1: quinolinate synthase (EC 2.5.1.72). Genes: nadA (OI18_01205, A0A0C1IQR8)
  iminosuccinate + dihydroxyacetone phosphate = quinolinate + phosphate + 2 H2O + H(+) [RHEA:25888]

Sub-pathway: nicotinate D-ribonucleotide from quinolinate
Step 1 of 1: nicotinate-nucleotide diphosphorylase (carboxylating) (EC 2.4.2.19). Genes: OI18_10680 (A0A0C1IVT2)
  nicotinate beta-D-ribonucleotide + CO2 + diphosphate = quinolinate + 5-phospho-alpha-D-ribose 1-diphosphate + 2 H(+) [RHEA:12733]

Sub-pathway: deamido-NAD(+) from nicotinate D-ribonucleotide
Step 1 of 1: nicotinate-nucleotide adenylyltransferase (EC 2.7.7.18). Genes: nadD (OI18_01175, A0A0C1LA48)
  nicotinate beta-D-ribonucleotide + ATP + H(+) = deamido-NAD(+) + diphosphate [RHEA:22860]

Sub-pathway: NAD(+) from deamido-NAD(+) (L-Gln route)
Step 1 of 1: NAD(+) synthase (glutamine-hydrolyzing) (EC 6.3.5.1). Genes: nadE (OI18_02925, A0A0C1L7I8)
  deamido-NAD(+) + L-glutamine + ATP + H2O = L-glutamate + AMP + diphosphate + NAD(+) + H(+) [RHEA:24384]
